L-kynurenine degradation in Pontibacter mucosus

Class: Amino-acid degradation. Proteins placed by automatic annotation (unreviewed entries).

Sub-pathway: L-alanine and anthranilate from L-kynurenine
Step 1 of 1: kynureninase (EC 3.7.1.3). Genes: kynU (C8N40_10186, A0A2T5YSK1)
  3-hydroxy-L-kynurenine + H2O = 3-hydroxyanthranilate + L-alanine + H(+) [RHEA:25143]
  L-kynurenine + H2O = anthranilate + L-alanine + H(+) [RHEA:16813]
